Alpha-ribazole biosynthesis in Streptomyces phaeolivaceus

Class: Nucleoside biosynthesis. Proteins placed by automatic annotation (unreviewed entries).

Sub-pathway: alpha-ribazole from 5,6-dimethylbenzimidazole
Step 1 of 2: nicotinate-nucleotide--dimethylbenzimidazole phosphoribosyltransferase (EC 2.4.2.21). Genes: cobT (F9278_07290, A0A5P8JYC5)
  5,6-dimethylbenzimidazole + nicotinate beta-D-ribonucleotide = alpha-ribazole 5'-phosphate + nicotinate + H(+) [RHEA:11196]
